Molybdopterin biosynthesis in Friedmanniella luteola

Class: Cofactor biosynthesis. Proteins placed by automatic annotation (unreviewed entries).

Member: molybdopterin molybdotransferase (EC 2.10.1.1). Genes: SAMN04488543_0679 (A0A1H1MRJ3)
  adenylyl-molybdopterin + molybdate = Mo-molybdopterin + AMP + H(+) [RHEA:35047]
Member: GTP 3',8-cyclase (EC 4.1.99.22). Genes: moaA (SAMN04488543_1143, A0A1H1PQC4)
  GTP + AH2 + S-adenosyl-L-methionine = (8S)-3',8-cyclo-7,8-dihydroguanosine 5'-triphosphate + 5'-deoxyadenosine + L-methionine + A + H(+) [RHEA:49576]
Member: cyclic pyranopterin monophosphate synthase (EC 4.6.1.17). Genes: moaC (SAMN04488543_0680, A0A1H1MP28)
  (8S)-3',8-cyclo-7,8-dihydroguanosine 5'-triphosphate = cyclic pyranopterin phosphate + diphosphate [RHEA:49580]
Other members. Genes: SAMN04488543_0681 (A0A1H1MP35)
